A KEGG organism pathway
Organism: Thermodesulfovibrio autotrophicus (Prokaryotes > Bacteria > Nitrospirota > Thermodesulfovibrio)
Derived from the reference map by orthology, which does not show that the pathway is active here.

Reaction sequence 1
1. L-Aspartate => Iminoaspartate. L-Aspartate + Oxygen <=> Iminoaspartate + Hydrogen peroxide (R00481, EC 1.4.3.16). Catalysed by L-aspartate oxidase: nadB (V4D30_00180).
2. Iminoaspartate => Quinolinate. Quinolinate + 2 H2O + Orthophosphate <=> Iminoaspartate + Glycerone phosphate (R04292, EC 2.5.1.72). Catalysed by quinolinate synthase: nadA (V4D30_05780).
3. Quinolinate => Nicotinate D-ribonucleotide. Nicotinate D-ribonucleotide + Diphosphate + CO2 <=> Quinolinate + 5-Phospho-alpha-D-ribose 1-diphosphate (R03348, EC 2.4.2.19). Catalysed by nicotinate-nucleotide pyrophosphorylase (carboxylating): nadC (V4D30_04315).
4. Nicotinate D-ribonucleotide <=> Deamino-NAD+. ATP + Nicotinate D-ribonucleotide <=> Diphosphate + Deamino-NAD+ (R03005, EC 2.7.7.18). Catalysed by nicotinate-nucleotide adenylyltransferase: nadD (V4D30_03465).
5. Deamino-NAD+ => NAD+. ATP + Deamino-NAD+ + L-Glutamine + H2O <=> AMP + Diphosphate + NAD+ + L-Glutamate (R00257, EC 6.3.5.1). Catalysed by NAD+ synthase (glutamine-hydrolysing): V4D30_09425.

Further reactions
  Nicotinate D-ribonucleotide => Nicotinate D-ribonucleoside. Nicotinate D-ribonucleotide + H2O <=> Nicotinate D-ribonucleoside + Orthophosphate (R03346, EC 3.1.3.5). Catalysed by 5'/3'-nucleotidase: surE (V4D30_06515).
  Deamino-NAD+ => Nicotinate D-ribonucleotide. Deamino-NAD+ + H2O <=> AMP + Nicotinate D-ribonucleotide (R03004, EC 3.6.1.9). Catalysed by nucleoside triphosphate diphosphatase: mazG (V4D30_06270).
  NAD+ => Nicotinamide D-ribonucleotide. NAD+ + H2O <=> AMP + Nicotinamide D-ribonucleotide (R00103, EC 3.6.1.9). Catalysed by nucleoside triphosphate diphosphatase: mazG.
  Nicotinamide D-ribonucleotide <=> NAD+. ATP + Nicotinamide D-ribonucleotide <=> Diphosphate + NAD+ (R00137, EC 2.7.7.18). Catalysed by nicotinate-nucleotide adenylyltransferase: nadD.
  NAD+ => NADP+. ATP + NAD+ <=> ADP + NADP+ (R00104, EC 2.7.1.23). Catalysed by NAD+ kinase: V4D30_04035.
  NAD+ => Nicotinamide. NAD+ + Histone N6-acetyl-L-lysine + H2O <=> Nicotinamide + Histone-L-lysine + O-Acetyl-ADP-ribose + H+ (R10633, EC 2.3.1.286). Catalysed by NAD-dependent protein deacetylase/lipoamidase: V4D30_01910.
  NAD+ => Nicotinamide. NAD+ + Protein N6-acetyl-L-lysine + H2O <=> Nicotinamide + Protein lysine + O-Acetyl-ADP-ribose + H+ (R10634, EC 2.3.1.286). Catalysed by NAD-dependent protein deacetylase/lipoamidase: V4D30_01910.
  Nicotinamide D-ribonucleotide => Nicotinate D-ribonucleotide. Nicotinamide D-ribonucleotide + H2O <=> Nicotinate D-ribonucleotide + Ammonia (R02322, EC 3.5.1.42). Catalysed by nicotinamide-nucleotide amidase: V4D30_08575.
  Nicotinamide D-ribonucleotide => Nicotinamide-beta-riboside. Nicotinamide D-ribonucleotide + H2O <=> Nicotinamide-beta-riboside + Orthophosphate (R02323, EC 3.1.3.5). Catalysed by 5'/3'-nucleotidase: surE.

Name of this pathway: Nicotinate and nicotinamide metabolism - Thermodesulfovibrio autotrophicus
KEGG pathway taut00760
Class: Metabolism > Metabolism of cofactors and vitamins

Modules complete in this genome
  NAD biosynthesis, aspartate => quinolinate => NAD (M00115)
